Strigolactone signaling

Organism: Brassica napus
Source: Plant Reactome R-BNA-5654828; GO: response to strigolactone (GO:1902347)

Inferred computationally, by protein orthology, from the curated rice pathway; names of forms and residue numbers follow that pathway's proteins.

Parent pathway: Hormone signaling, transport, and metabolism; Shoot gravitropism: development, growth, and architecture of shoot in response to gravity
Child pathways:
- Strigolactone biosynthesis

Steps (the source gives no order; links and order are inferred where one step's product is used by another):

Step 1: DWARF3 (D3) [nucleoplasm]->D53/D3 complex [nucleoplasm]
Inputs: LOC106361766 + Homologues of DWARF53 (D53)
Outputs: D53/D3 complex
Location: nucleoplasm
Where:
  Homologues of DWARF53 (D53) = any of GSBRNA2T00063591001, GSBRNA2T00028719001, GSBRNA2T00014965001, LOC106420143, GSBRNA2T00011210001, GSBRNA2T00122860001, LOC106377254, GSBRNA2T00031703001, LOC106398255, GSBRNA2T00124722001
  D53/D3 complex = complex of LOC106361766, Homologues of DWARF53 (D53)
Follows, from another pathway: Expression of DWARF3 (in Strigolactone-mediated axillary bud dormancy and suppression of tillering)
Followed by: step 2, step 4

Step 2: Formation of D53 repressor complex
Inputs: D53/D3 complex + TPL/TPR
Outputs: D3/D53/TPR:TPL complex
Location: nucleoplasm
Where:
  TPL/TPR = any of Homologues of TPL/TPR1 (Os01g0254100), Homologues of TPR3 (LOC_Os03g14980)
  Homologues of TPL/TPR1 (Os01g0254100) = any of LOC106400937, LOC106396159, GSBRNA2T00153788001, GSBRNA2T00096897001, LOC106408858, LOC125600802, LOC106348699, LOC125581868, GSBRNA2T00067661001
  Homologues of TPR3 (LOC_Os03g14980) = any of GSBRNA2T00062275001, LOC106376654, GSBRNA2T00136660001, LOC106353369, GSBRNA2T00054238001, GSBRNA2T00010426001
  D3/D53/TPR:TPL complex = complex of TPL/TPR, D53/D3 complex

Step 3: Strigolactone (SL) binds to its receptor D14
Inputs: Homologues of DWARF14 (D14) + strigolactone
Outputs: Strigolactone D14 complex
Location: nucleoplasm
Where:
  Homologues of DWARF14 (D14) = any of LOC106435377, LOC125587890
  Strigolactone D14 complex = complex of strigolactone, Homologues of DWARF14 (D14)
Followed by: step 4

Step 4: Ubiquitination of D53 in response to SL availability.
Inputs: Ubiquitination complex + Homologues of E2 like + D53/D3 complex + Strigolactone D14 complex
Outputs: D53/Ubiquitination complex
Location: nucleoplasm
Where:
  Homologues of E2 like = any of GSBRNA2T00065496001, GSBRNA2T00032832001, GSBRNA2T00056476001, LOC106379777
  D53/Ubiquitination complex = complex of LOC106361766, Homologues of DWARF53 (D53), Ubiquitination complex, Homologues of E2 like
Followed by: step 5

Step 5: proteosome mediated degradation of D53
Inputs: D53/Ubiquitination complex
Outputs: proteosome mediated degraded D53
Location: nucleoplasm

Participating genes (sub-pathways included) (40): GSBRNA2T00010426001, GSBRNA2T00011210001, GSBRNA2T00014965001, GSBRNA2T00028719001, GSBRNA2T00031703001, GSBRNA2T00032832001, GSBRNA2T00037348001, GSBRNA2T00052473001, GSBRNA2T00054238001, GSBRNA2T00056476001, GSBRNA2T00062275001, GSBRNA2T00063225001, GSBRNA2T00063591001, GSBRNA2T00064022001, GSBRNA2T00065496001, GSBRNA2T00067661001, GSBRNA2T00096897001, GSBRNA2T00121156001, GSBRNA2T00122860001, GSBRNA2T00124722001, GSBRNA2T00130624001, GSBRNA2T00136660001, GSBRNA2T00138763001, GSBRNA2T00153788001, LOC106348699, LOC106353369, LOC106361766, LOC106376654, LOC106377254, LOC106379777, LOC106396159, LOC106398255, LOC106400937, LOC106401831, LOC106408858, LOC106420143, LOC106435377, LOC125581868, LOC125587890, LOC125600802